Target: St3gal1
Organism: Rattus norvegicus (translated from human by orthology)
Evidence: text mining, prediction, high-throughput screens or automatic expansion of pathway diagrams; not curated as such by hand
Identifier: A0A1W2Q5Z7

Text-mined or predicted regulation:
1. A6HC66 regulates transcription of St3gal1 [ARACNe-GTEx, PAZAR, DoRothEA confidence D; PMID 21447827]
2. Esr1 regulates transcription of St3gal1 [HTRIdb, PAZAR, DoRothEA confidence D; PMID 18414489]
3. Transcription factors without a cited paper, each regulates transcription of St3gal1: A0A0G2JSI8, A0A8I5ZMQ8, A6KC47, Ets1, Gata3, Hnf4a, Tal1 [PAZAR, ReMap, DoRothEA confidence B]; A0A0G2JXN7, Bcl11a, Ebf1, Nfkb1, Pax5, Rxra, Sp1, Zeb1 [ENCODE-distal, ReMap, DoRothEA confidence D]; A0A8I5ZY95, A6HIJ2, A6HTZ6, A6IHA5, A6JL60, A6K4S7, Bhlhe40, Cux1, Esrra, Etv1, Fli1, Foxp2, Gata1, Hnf4g, Hsf1, Kdm5b, Klf1, Lyl1, Maf, Max, Maz, Nfkb2, Nr1h2, Nr2f2, Nr2f6, Nr4a1, Pgr, Rara, Rbpj, Relb, Runx1, Runx3, Sox9, Tcf3, Yy1, Zbtb7a, Zfp658, Zkscan1 [ReMap, DoRothEA confidence D]; A6IHU9, E2f4, Egr1, Fos, Foxa1, Mitf, Prdm14, Tfap2c, Tp53, Zfp263 [PAZAR, DoRothEA confidence D]; Arid3a, Bcl6, E2f6, Erg [ARACNe-GTEx, ReMap, DoRothEA confidence C]; Batf [ARACNe-GTEx, ENCODE-distal, ReMap, DoRothEA confidence C]; Chd2, Ep300, Mef2a, Mef2c, Rad21, Spi1, Tcf12 [ENCODE-distal]; Gata2 [ENCODE-proximal, PAZAR, DoRothEA confidence D]